A KEGG organism pathway
Organism: Desulfosarcina ovata subsp. sediminis (Prokaryotes > Bacteria > Thermodesulfobacteriota > Desulfosarcina)
Derived from the reference map by orthology, which does not show that the pathway is active here.

Reaction sequence 1
Step 1: Sulfate <=> Adenylyl sulfate. ATP + Sulfate <=> Diphosphate + Adenylyl sulfate (R00529, EC 2.7.7.4). Catalysed by sulfate adenylyltransferase: sopT (DSCO28_00550), sat (DSCO28_49200).
Step 2: Adenylyl sulfate <=> Sulfite. AMP + Sulfite + FAD <=> Adenylyl sulfate + FADH2 (R08553, EC 1.8.99.2). Catalysed by adenylylsulfate reductase, subunit A: aprA (DSCO28_47930); adenylylsulfate reductase, subunit B: aprB (DSCO28_47940).
Step 3: Sulfite <=> Protein-trisulfide. Protein-trisulfide + NAD+ + 3 H2O <=> Protein dithiol + Sulfite + NADH + H+ (R00861, EC 1.8.1.22). Catalysed by dissimilatory sulfite reductase alpha subunit: dsvA (DSCO28_40940); dissimilatory sulfite reductase beta subunit: dsvB (DSCO28_40950).
Step 4: Protein-trisulfide <=> Hydrogen sulfide. Hydrogen sulfide + Protein dithiol + 2 p-Benzoquinone <=> Protein-trisulfide + 2 Hydroquinone (R13227, EC 1.8.5.10). Catalysed by [DsrC]-trisulfide reductase subunit M: DSCO28_25670; [DsrC]-trisulfide reductase subunit K: DSCO28_25660; [DsrC]-trisulfide reductase subunit J: DSCO28_25650; [DsrC]-trisulfide reductase subunit O: DSCO28_25640; [DsrC]-trisulfide reductase subunit P: DSCO28_25630.

Reaction sequence 2
Step 1: L-Serine => O-Acetyl-L-serine. L-Serine + Acetyl-CoA <=> O-Acetyl-L-serine + CoA (R00586, EC 2.3.1.30). Catalysed by serine O-acetyltransferase: DSCO28_24600, cysE (DSCO28_33260).
Step 2: O-Acetyl-L-serine + Hydrogen sulfide => L-Cysteine. O-Acetyl-L-serine + Hydrogen sulfide <=> L-Cysteine + Acetate (R00897, EC 2.5.1.47). Catalysed by cysteine synthase: cysK (DSCO28_24590).

Further reactions
- Adenylyl sulfate => 3'-Phosphoadenylyl sulfate. ATP + Adenylyl sulfate <=> ADP + 3'-Phosphoadenylyl sulfate (R00509, EC 2.7.1.25). Catalysed by adenylylsulfate kinase: yisZ (DSCO28_64500).
- 3'-Phosphoadenylyl sulfate => Adenylyl sulfate. 3'-Phosphoadenylyl sulfate + H2O <=> Adenylyl sulfate + Orthophosphate (R00508, EC 3.1.3.7). Catalysed by 3'(2'), 5'-bisphosphate nucleotidase: DSCO28_51600; bifunctional oligoribonuclease and PAP phosphatase NrnA: DSCO28_57150.
- Methanethiol => Dimethyl sulfide. S-Adenosyl-L-methionine + Methanethiol <=> S-Adenosyl-L-homocysteine + Dimethyl sulfide (R11546, EC 2.1.1.334). Catalysed by methanethiol S-methyltransferase: DSCO28_56870.
- Thiosulfate => Sulfite. Thiosulfate + Cyanide ion <=> Sulfite + Thiocyanate (R01931, EC 2.8.1.1). Catalysed by thiosulfate/3-mercaptopyruvate sulfurtransferase: DSCO28_37410, DSCO28_55620, DSCO28_55630.
- Thiosulfate <=> Hydrogen sulfide + Sulfite. Thiosulfate + Menaquinol <=> Sulfite + Hydrogen sulfide + Menaquinone (R10149, EC 1.8.5.5). Catalysed by thiosulfate reductase / polysulfide reductase chain A: DSCO28_04200, DSCO28_16650, DSCO28_54490.
- Tetrathionate => Thiosulfate. Tetrathionate + 2 e- <=> 2 Thiosulfate (R10150). Catalysed by tetrathionate reductase subunit B: ttrB (DSCO28_30850).
- Trithionate + HO- + NAD+ + 2 H2O <=> 3 HSO3- + NADH + H+ (R00295, EC 1.8.1.22). Catalysed by dissimilatory sulfite reductase alpha subunit: dsvA; dissimilatory sulfite reductase beta subunit: dsvB.

Other genes on the map
- DSCO28_23670: hypothetical protein [K15553]
- DSCO28_30840: tetrathionate reductase subunit

This pathway is Sulfur metabolism - Desulfosarcina ovata subsp. sediminis.
KEGG pathway dov00920
Class: Metabolism > Energy metabolism

Modules complete in this genome
- Cysteine biosynthesis, serine => cysteine (M00021)
- Dissimilatory sulfate reduction, sulfate => H2S (M00596)
